Organism: Zea mays Ms71
Source: MaizeGDB_E2P2_Ms71 E2P2 pathway table (computationally predicted pathway/genome database)

Steps:
1. S-adenosyl-L-methionine + H+ => S-adenosyl 3-(methylsulfanyl)propylamine + CO2 (EC 4.1.1.50)
   enzyme: adenosylmethionine decarboxylase, encoded by Zm00035ab080580, Zm00035ab117980, Zm00035ab117990, Zm00035ab190010, Zm00035ab326060, Zm00035ab326080, Zm00035ab442650
2. putrescine + S-adenosyl 3-(methylsulfanyl)propylamine => H+ + spermidine + S-methyl-5'-thioadenosine (EC 2.5.1.16)
   enzyme: spermidine synthase, encoded by Zm00035ab097500, Zm00035ab210930, Zm00035ab237750, Zm00035ab317170

Genes (11): Zm00035ab080580, Zm00035ab117980, Zm00035ab117990, Zm00035ab190010, Zm00035ab326060, Zm00035ab326080, Zm00035ab442650, Zm00035ab097500, Zm00035ab210930, Zm00035ab237750, Zm00035ab317170

Pathway name: spermidine biosynthesis I

Identifier: BSUBPOLYAMSYN-PWY
Synonyms: arginine degradation to spermidine; spermidine biosynthesis
Pathway class: Spermidine Biosynthesis
Part of: superpathway of polyamine biosynthesis II
Linked pathways: putrescine -> putrescine biosynthesis I -> putrescine biosynthesis III; S-adenosyl-L-methionine -> S-adenosyl-L-methionine biosynthesis
Evidence in the reference record: experimental

Summary (from the reference record of this pathway):
General Information: The polyamines (the most common of which are putrescine, spermidine and spermine) are a group of positively charged organic polycations that are involved in many biological processes, including binding to nucleic acids, stabilizing membranes, and stimulating several enzymes. In plants, polyamines have been involved in senescence and morphogenesis [PMID 11537482]. Their specific molecular functions in vivo are however not yet fully understood. putrescine and spermidine are found in all life forms, and spermine is found mostly in eukaryotes. spermidine is formed by the addition of a propylamine moiety to putrescine, catalyzed by an aminopropyltransferase termed spermidine synthase. The propylamine group is transferred from S-adenosyl 3-(methylthio)propylamine, which is produced by the action of the pyruvoyl-containing enzyme adenosylmethionine decarboxylase. The other product of the aminopropyltransferase reaction is S-methyl-5'-thioadenosine (MTA), which is recycled back to L-methionine.
